# Biosynthesis of unsaturated fatty acids - Paenarthrobacter ureafaciens
KEGG pathway pue01040
Organism: Paenarthrobacter ureafaciens (Prokaryotes > Bacteria > Actinomycetota > Paenarthrobacter)
Derived from the reference map by orthology, which does not show that the pathway is active here.
Class: Metabolism > Lipid metabolism

[Reactions]
* (6Z,9Z,12Z,15Z,18Z,21Z)-Tetracosahexaenoyl-CoA => (2E,6Z,9Z,12Z,15Z,18Z,21Z)-Tetracosaheptaenoyl-CoA. (6Z,9Z,12Z,15Z,18Z,21Z)-Tetracosahexaenoyl-CoA + Oxygen <=> (2E,6Z,9Z,12Z,15Z,18Z,21Z)-Tetracosaheptaenoyl-CoA + Hydrogen peroxide (R07934, EC 1.3.3.6). Catalysed by acyl-CoA oxidase: FV140_10825.
* (6Z,9Z,12Z,15Z,18Z)-Tetracosapentaenoyl-CoA => (2E,6Z,9Z,12Z,15Z,18Z)-Tetracosahexaenoyl-CoA. (6Z,9Z,12Z,15Z,18Z)-Tetracosapentaenoyl-CoA + Oxygen <=> (2E,6Z,9Z,12Z,15Z,18Z)-Tetracosahexaenoyl-CoA + Hydrogen peroxide (R07950, EC 1.3.3.6). Catalysed by acyl-CoA oxidase: FV140_10825.
* Palmitoyl-CoA => Hexadecanoic acid. Palmitoyl-CoA + H2O <=> CoA + Hexadecanoic acid (R01274, EC 3.1.2.2, 3.1.2.20, 3.1.2.-). Catalysed by acyl-CoA thioesterase I: FV140_14425; acyl-CoA thioesterase II: FV140_10220.
